Organism: Acidaminobacter hydrogenoformans DSM 2784. Proteins placed by automatic annotation (unreviewed entries).

Member: 8-amino-7-oxononanoate synthase (EC 2.3.1.47). Genes: SAMN03080599_02692 (A0A1G5S532)
  6-carboxyhexanoyl-[ACP] + L-alanine + H(+) = (8S)-8-amino-7-oxononanoate + holo-[ACP] + CO2 [RHEA:42288]

Pathway: biotin biosynthesis (cofactor biosynthesis) in Acidaminobacter hydrogenoformans DSM 2784.
